Sphingolipid signaling pathway - Trichosurus vulpecula (common brushtail)
KEGG pathway tvp04071
Organism: Trichosurus vulpecula (common brushtail) (Eukaryotes > Animals > Mammals > other Metatheria)
Derived from the reference map by orthology, which does not show that the pathway is active here.
Class: Environmental Information Processing > Signal transduction

## Interactions and regulation (reference wiring, genes placed by orthology)
Key: -> activation, -| inhibition, => induced expression, =| repressed expression, --- binding, -+- dissociation, ..> indirect effect, -/- lost interaction, ... state change.
TNF -> TNFRSF1A
TNFRSF1A -> NSMAF; TRADD
TRADD -> TRAF2
TRAF2 -> SPHK2/SPHK1 (indirect effect)
NSMAF -> SMPD2
Peroxynitrite -> SMPD1 (indirect effect)
Adenosine -> ADORA1 group (ADORA1, ADORA3, BDKRB2, OPRD1)
ADORA1 group -> GNAI2/GNAI1/GNAI3
GNAI2/GNAI1/GNAI3 -> PLCB2 group (PLCB2, PLCB1, PLCB4, PLCB3)
PLCB2 group -> PRKCE (indirect effect)
PRKCE -> SPHK2/SPHK1
FCER1G/118852996 [MS4A2] --- FYN
FYN -> GAB2
GAB2 -> PIK3CD group (PIK3CD, PIK3CB, PIK3CA, PIK3R2, PIK3R1, 118848204 [PIK3R1_2_3])
PIK3CD group -> Phosphatidylinositol-3,4,5-trisphosphate
Phosphatidylinositol-3,4,5-trisphosphate -> PLD1/PLD2
PLD1/PLD2 -> SPHK2/SPHK1
N-Acylsphingosine -> CTSD; MAP3K5; PRKCZ; PPP2CA group (PPP2CA, PPP2CB, PPP2R1B, PPP2R1A, PPP2R2D, PPP2R2A, PPP2R2B, PPP2R2C, PPP2R3B, PPP2R3A, PPP2R3C, PPP2R5E, PPP2R5C, PPP2R5A, PPP2R5B, PPP2R5D, 118853918 [PPP2C])
MAP3K5 -> MAPK8/MAPK9/MAPK10; MAPK11 group (MAPK11, MAPK12, MAPK14, MAPK13)
MAPK11 group -> BAX (indirect effect)
MAPK11 group -| AKT2/AKT1/AKT3
AKT2/AKT1/AKT3 -> BCL2
BCL2 --- TP53
MAPK8/MAPK9/MAPK10 -> BAX (indirect effect)
CTSD -> BID (indirect effect)
BID -> BAX
PRKCZ -| AKT2/AKT1/AKT3
PPP2CA group -| AKT2/AKT1/AKT3; BCL2 (dephosphorylation)
KNG1 -> ADORA1 group
MAPK3/MAPK1 -> SPHK2/SPHK1
Sphingosine 1-phosphate -> S1PR1; S1PR2; S1PR4; S1PR5
S1PR2 -> GNAI2/GNAI1/GNAI3; GNAQ; GNA12/GNA13
GNAI2/GNAI1/GNAI3 -> HRAS group (HRAS, NRAS, 118851647 [HRAS], 118830561 [KRAS], 118833361 [KRAS]); PIK3CD group
HRAS group -> RAF1
RAF1 -> MAP2K1/MAP2K2 (phosphorylation)
MAP2K1/MAP2K2 -> MAPK3/MAPK1 (phosphorylation)
PIK3CD group -> RAC1 group (RAC1, RAC2, RAC3, 118857595 [RAC1])
Phosphatidylinositol-3,4,5-trisphosphate -> PDPK1/118858781 [PDPK1]
PDPK1/118858781 [PDPK1] -> AKT2/AKT1/AKT3
AKT2/AKT1/AKT3 -> NOS3 (phosphorylation)
NOS3 -> Nitric oxide
PLCB2 group -> D-myo-Inositol 1,4,5-trisphosphate; Diacylglycerol
Diacylglycerol -> PRKCA/PRKCB/PRKCG
GNAQ -> PLCB2 group
S1PR1 -> GNAI2/GNAI1/GNAI3
S1PR5 -> GNAI2/GNAI1/GNAI3; GNA12/GNA13
S1PR4 -> GNAI2/GNAI1/GNAI3; GNA12/GNA13
ROCK1/ROCK2 -> PTEN/118828729 [PTEN]; NFKB1/RELA

## Genes
SPTLC2 (118828185): serine palmitoyltransferase [K00654; EC 2.3.1.50]
SPTLC1 (118831610): serine palmitoyltransferase [K00654; EC 2.3.1.50]
SPTLC3 (118841706): serine palmitoyltransferase [K00654; EC 2.3.1.50]
PIK3CD (118835812): phosphatidylinositol-4,5-bisphosphate 3-kinase catalytic subunit alpha/beta/delta [K00922; EC 2.7.1.153]
PIK3CB (118838362): phosphatidylinositol-4,5-bisphosphate 3-kinase catalytic subunit alpha/beta/delta [K00922; EC 2.7.1.153]
PIK3CA (118845776): phosphatidylinositol-4,5-bisphosphate 3-kinase catalytic subunit alpha/beta/delta [K00922; EC 2.7.1.153]
PTEN (118828606): (RefSeq) phosphatidylinositol 3,4,5-trisphosphate 3-phosphatase and dual-specificity protein phosphatase PTEN [K01110; EC 3.1.3.16, 3.1.3.48, 3.1.3.67]
118828729: phosphatidylinositol 3,4,5-trisphosphate 3-phosphatase and dual-specificity protein phosphatase PTEN-like [K01110; EC 3.1.3.16, 3.1.3.48, 3.1.3.67]
PLD1 (118846580): phospholipase D1/2 [K01115; EC 3.1.4.4]
PLD2 (118858333): phospholipase D1/2 [K01115; EC 3.1.4.4]
CTSD (118854022): cathepsin D [K01379; EC 3.4.23.5]
ACER2 (118831966): alkaline ceramidase [K01441; EC 3.5.1.23]
ACER1 (118849480): alkaline ceramidase [K01441; EC 3.5.1.23]
SGPL1 (118828522): sphinganine-1-phosphate aldolase [K01634; EC 4.1.2.27]
BAX (118838441): apoptosis regulator BAX [K02159]
BCL2 (118851532): (RefSeq) apoptosis regulator Bcl-2 [K02161]
NFKB1 (118853637): nuclear factor NF-kappa-B p105 subunit [K02580]
PIK3R2 (118829571): phosphoinositide-3-kinase regulatory subunit alpha/beta/delta [K02649]
118848204: phosphoinositide-3-kinase regulatory subunit alpha/beta/delta [K02649]
PIK3R1 (118852707): phosphoinositide-3-kinase regulatory subunit alpha/beta/delta [K02649]
PRKCA (118849188): classical protein kinase C alpha type [K02677; EC 2.7.11.13]
118851647: GTPase HRas [K02833]
HRAS (118853447): GTPase HRas [K02833]
TNF (118858032): tumor necrosis factor [K03156]
TNFRSF1A (118852167): tumor necrosis factor receptor superfamily member 1A [K03158]
TRADD (118844269): tumor necrosis factor receptor type 1-associated DEATH domain protein [K03171]
TRAF2 (118844724): TNF receptor-associated factor 2 [K03173; EC 2.3.2.27]
PPP2R1B (118837915): (RefSeq) serine/threonine-protein phosphatase 2A 65 kDa regulatory subunit A beta isoform isoform X1 [K03456]
PPP2R1A (118838702): (RefSeq) serine/threonine-protein phosphatase 2A 65 kDa regulatory subunit A alpha isoform [K03456]
KNG1 (118845718): kininogen [K03898]
BDKRB2 (118844851): bradykinin receptor B2 [K03916]
OPRD1 (118838680): delta-type opioid receptor [K04213]
ADORA1 (118845336): adenosine receptor A1 [K04265]
ADORA3 (118855785): adenosine receptor A3 [K04268]
S1PR1 (118858438): sphingosine 1-phosphate receptor 1 [K04288]
S1PR2 (118843175): sphingosine 1-phosphate receptor 2 [K04292]
S1PR4 (118834872): sphingosine 1-phosphate receptor 4 [K04293]
S1PR5 (118834721): sphingosine 1-phosphate receptor 5 [K04295]
GNA12 (118855030): guanine nucleotide-binding protein subunit alpha-12 [K04346]
PPP2R2D (118828850): (RefSeq) serine/threonine-protein phosphatase 2A 55 kDa regulatory subunit B delta isoform isoform X1 [K04354]
PPP2R2A (118843077): (RefSeq) serine/threonine-protein phosphatase 2A 55 kDa regulatory subunit B alpha isoform [K04354]
PPP2R2B (118844327): (RefSeq) serine/threonine-protein phosphatase 2A 55 kDa regulatory subunit B beta isoform [K04354]
PPP2R2C (118853424): (RefSeq) protein phosphatase 2, regulatory subunit B, gamma isoform X1 [K04354]
RAF1 (118831413): RAF proto-oncogene serine/threonine-protein kinase [K04366; EC 2.7.11.1]
MAP2K1 (118829086): mitogen-activated protein kinase kinase 1 [K04368; EC 2.7.12.2]
MAP2K2 (118849940): mitogen-activated protein kinase kinase 2 [K04369; EC 2.7.12.2]
MAPK3 (118830980): mitogen-activated protein kinase 1/3 [K04371; EC 2.7.11.24]
MAPK1 (118847476): mitogen-activated protein kinase 1/3 [K04371; EC 2.7.11.24]
PPP2CA (118841913): (RefSeq) serine/threonine-protein phosphatase 2A catalytic subunit alpha isoform [K04382; EC 3.1.3.16]
PPP2CB (118853145): (RefSeq) serine/threonine-protein phosphatase 2A catalytic subunit beta isoform [K04382; EC 3.1.3.16]
118853918: serine/threonine-protein phosphatase 2A catalytic subunit beta isoform-like [K04382; EC 3.1.3.16]
RAC1 (118834000): Ras-related C3 botulinum toxin substrate 1 [K04392]
118857595: Ras-related C3 botulinum toxin substrate 1 [K04392]
MAP3K5 (118857010): mitogen-activated protein kinase kinase kinase 5 [K04426; EC 2.7.11.25]
MAPK8 (118828245): mitogen-activated protein kinase 8/9/10 (c-Jun N-terminal kinase) [K04440; EC 2.7.11.24]
MAPK9 (118844016): mitogen-activated protein kinase 8/9/10 (c-Jun N-terminal kinase) [K04440; EC 2.7.11.24]
MAPK10 (118852741): mitogen-activated protein kinase 8/9/10 (c-Jun N-terminal kinase) [K04440; EC 2.7.11.24]
MAPK11 (118851558): p38 MAP kinase [K04441; EC 2.7.11.24]
MAPK12 (118851839): p38 MAP kinase [K04441; EC 2.7.11.24]
MAPK14 (118856435): p38 MAP kinase [K04441; EC 2.7.11.24]
MAPK13 (118857305): p38 MAP kinase [K04441; EC 2.7.11.24]
TP53 (118856593): tumor protein p53 [K04451]
AKT2 (118838525): RAC serine/threonine-protein kinase [K04456; EC 2.7.11.1]
AKT1 (118843286): RAC serine/threonine-protein kinase [K04456; EC 2.7.11.1]
AKT3 (118846414): RAC serine/threonine-protein kinase [K04456; EC 2.7.11.1]
ROCK1 (118847424): Rho-associated protein kinase 1 [K04514; EC 2.7.11.39]
GNAI2 (118831208): guanine nucleotide-binding protein G(i) subunit alpha [K04630]
GNAI1 (118851481): guanine nucleotide-binding protein G(i) subunit alpha [K04630]
GNAI3 (118856281): guanine nucleotide-binding protein G(i) subunit alpha [K04630]
GNAQ (118831200): guanine nucleotide-binding protein G(q) subunit alpha [K04634]
GNA13 (118846154): guanine nucleotide-binding protein subunit alpha-13 [K04639]
CERS1 (118856602): sphingoid base N-stearoyltransferase [K04710; EC 2.3.1.299]
DEGS2 (118843780): sphingolipid 4-desaturase/C4-monooxygenase [K04712; EC 1.14.19.17, 1.14.18.5]
DEGS1 (118846622): sphingolipid 4-desaturase/C4-monooxygenase [K04712; EC 1.14.19.17, 1.14.18.5]
118850605: sphingolipid 4-desaturase/C4-monooxygenase [K04712; EC 1.14.19.17, 1.14.18.5]
SGMS1 (118829068): sphingomyelin synthase / ceramide phosphoethanolamine synthase / phosphatidylethanolamine phospholipase C [K04714; EC 2.7.8.27, 2.7.8.48, 3.1.4.62]
SGMS2 (118854224): sphingomyelin synthase / ceramide phosphoethanolamine synthase / phosphatidylethanolamine phospholipase C [K04714; EC 2.7.8.27, 2.7.8.48, 3.1.4.62]
SGPP1 (118828521): sphingosine-1-phosphate phosphatase 1 [K04716; EC 3.1.3.114]
SGPP2 (118848235): sphingosine-1-phosphate phosphotase 2 [K04717; EC 3.1.3.114]
SPHK2 (118837756): sphingosine kinase [K04718; EC 2.7.1.91]
SPHK1 (118845647): sphingosine kinase [K04718; EC 2.7.1.91]
BID (118850136): BH3 interacting domain death agonist [K04726]
RELA (118853831): transcription factor p65 [K04735]
ABCC1 (118831715): ATP-binding cassette, subfamily C (CFTR/MRP), member 1 [K05665; EC 7.6.2.3]
FYN (118856312): tyrosine-protein kinase Fyn [K05703; EC 2.7.10.2]
PLCB2 (118828622): phosphatidylinositol phospholipase C, beta [K05858; EC 3.1.4.11]
PLCB1 (118841591): phosphatidylinositol phospholipase C, beta [K05858; EC 3.1.4.11]
PLCB4 (118843823): phosphatidylinositol phospholipase C, beta [K05858; EC 3.1.4.11]
PLCB3 (118853803): phosphatidylinositol phospholipase C, beta [K05858; EC 3.1.4.11]
PDPK1 (118830969): 3-phosphoinositide dependent protein kinase-1 [K06276; EC 2.7.11.1]
118858781: 3-phosphoinositide dependent protein kinase-1 [K06276; EC 2.7.11.1]
118830561: GTPase HRas-like [K07827]
118833361: ras-like protein [K07827]
NRAS (118856865): GTPase NRas [K07828]
RAC2 (118850340): Ras-related C3 botulinum toxin substrate 2 [K07860]
RAC3 (118846319): Ras-related C3 botulinum toxin substrate 3 [K07861]
FCER1G (118857029): high affinity immunoglobulin epsilon receptor subunit gamma [K07983]
118852996: high affinity immunoglobulin epsilon receptor subunit beta [K08090]
GAB2 (118839635): GRB2-associated-binding protein 2 [K08091]
PPP2R3B (118838199): (RefSeq) serine/threonine-protein phosphatase 2A regulatory subunit B'' subunit beta isoform X1 [K11583]
PPP2R3A (118838464): (RefSeq) serine/threonine-protein phosphatase 2A regulatory subunit B'' subunit alpha isoform X1 [K11583]
PPP2R3C (118841753): (RefSeq) serine/threonine-protein phosphatase 2A regulatory subunit B'' subunit gamma isoform X1 [K11583]
PPP2R5E (118828156): (RefSeq) serine/threonine-protein phosphatase 2A 56 kDa regulatory subunit epsilon isoform isoform X1 [K11584]
PPP2R5C (118840832): (RefSeq) serine/threonine-protein phosphatase 2A 56 kDa regulatory subunit gamma isoform isoform X1 [K11584]
PPP2R5A (118845697): (RefSeq) serine/threonine-protein phosphatase 2A 56 kDa regulatory subunit alpha isoform [K11584]
PPP2R5B (118853520): (RefSeq) serine/threonine-protein phosphatase 2A 56 kDa regulatory subunit beta isoform [K11584]
PPP2R5D (118856461): (RefSeq) serine/threonine-protein phosphatase 2A 56 kDa regulatory subunit delta isoform [K11584]
ASAH1 (118854072): acid ceramidase [K12348; EC 3.5.1.23]
ASAH2 (118829431): neutral ceramidase [K12349; EC 3.5.1.23]
SMPD1 (118839606): sphingomyelin phosphodiesterase [K12350; EC 3.1.4.12]
SMPD2 (118858699): sphingomyelin phosphodiesterase 2 [K12351; EC 3.1.4.12]
NOS3 (118852152): nitric-oxide synthase, endothelial [K13242; EC 1.14.13.39]
ROCK2 (118842885): Rho-associated protein kinase 2 [K17388; EC 2.7.11.39]
PRKCE (118841865): novel protein kinase C epsilon type [K18050; EC 2.7.11.13]
PRKCZ (118837708): atypical protein kinase C zeta type [K18952; EC 2.7.11.13]
NSMAF (118842566): factor associated with neutral sphingomyelinase activation [K18953]
PRKCB (118831716): classical protein kinase C beta type [K19662; EC 2.7.11.13]
PRKCG (118839200): classical protein kinase C gamma type [K19663; EC 2.7.11.13]
CERS6 (118838894): sphingoid base N-palmitoyltransferase [K23727; EC 2.3.1.291]
CERS5 (118851728): sphingoid base N-palmitoyltransferase [K23727; EC 2.3.1.291]
CERS3 (118830009): very-long-chain ceramide synthase / ultra-long-chain ceramide synthase [K24622; EC 2.3.1.297, 2.3.1.298]
